# One carbon pool by folate - Nocardia yunnanensis
KEGG pathway nyu00670
Organism: Nocardia yunnanensis (Prokaryotes > Bacteria > Actinomycetota > Nocardia)
Projected from a reference pathway through KEGG orthologs, so not all of it need apply to this organism.
Class: Metabolism > Metabolism of cofactors and vitamins

## Methionine degradation (module M00035, complete in this genome)
1. L-Methionine => S-Adenosyl-L-methionine. Orthophosphate + Diphosphate + S-Adenosyl-L-methionine <=> ATP + L-Methionine + H2O (R00177, EC 2.5.1.6). Catalysed by S-adenosylmethionine synthetase: D7D52_11880.
2. S-Adenosyl-L-methionine => S-Adenosyl-L-homocysteine. S-Adenosyl-L-methionine + DNA cytosine <=> S-Adenosyl-L-homocysteine + 5-Methylcytosine in DNA (R04858, EC 2.1.1.37). Catalysed by DNA (cytosine-5)-methyltransferase 1: dcm (D7D52_24755).
3. S-Adenosyl-L-homocysteine => L-Homocysteine. S-Adenosyl-L-homocysteine + H2O <=> Adenosine + L-Homocysteine (R00192, EC 3.13.2.1). Catalysed by adenosylhomocysteinase: D7D52_00645.
4. L-Serine + L-Homocysteine => L-Cystathionine. L-Serine + L-Homocysteine <=> L-Cystathionine + H2O (R01290, EC 4.2.1.22). Catalysed by cystathionine beta-synthase: D7D52_01915, D7D52_02275, D7D52_03930.

## C1-unit interconversion, prokaryotes (module M00140, partly present)
1. Tetrahydrofolate <=> 5,10-Methylenetetrahydrofolate. 5,10-Methylenetetrahydrofolate + Glycine + H2O <=> Tetrahydrofolate + L-Serine (R00945, EC 2.1.2.1). Catalysed by glycine hydroxymethyltransferase: D7D52_01665.
2. 5,10-Methylenetetrahydrofolate <=> 5,10-Methenyltetrahydrofolate. 5,10-Methylenetetrahydrofolate + NADP+ <=> 5,10-Methenyltetrahydrofolate + NADPH (R01220, EC 1.5.1.5). Catalysed by methylenetetrahydrofolate dehydrogenase (NADP+) / methenyltetrahydrofolate cyclohydrolase: D7D52_08535.
3. 5,10-Methenyltetrahydrofolate <=> 10-Formyltetrahydrofolate. 5,10-Methenyltetrahydrofolate + H2O <=> 10-Formyltetrahydrofolate + H+ (R01655, EC 3.5.4.9). Catalysed by methylenetetrahydrofolate dehydrogenase (NADP+) / methenyltetrahydrofolate cyclohydrolase: D7D52_08535; methenyltetrahydrofolate cyclohydrolase: D7D52_08545.
4. 10-Formyltetrahydrofolate <=> Tetrahydrofolate. Reaction R00943. No gene is listed for this step.

## Further reactions
  5-Methyltetrahydrofolate <=> Tetrahydrofolate. 5-Methyltetrahydrofolate + L-Homocysteine <=> Tetrahydrofolate + L-Methionine (R00946, EC 2.1.1.13). Catalysed by 5-methyltetrahydrofolate--homocysteine methyltransferase: metH (D7D52_31030).
  Tetrahydrofolate <=> 5,10-Methylenetetrahydrofolate. [Protein]-S8-aminomethyldihydrolipoyllysine + Tetrahydrofolate <=> Dihydrolipoylprotein + 5,10-Methylenetetrahydrofolate + Ammonia (R04125, EC 2.1.2.10). Catalysed by glycine cleavage system T protein (aminomethyltransferase): gcvT (D7D52_18490).
  5,10-Methylenetetrahydrofolate <=> Dihydrofolate. dUMP + 5,10-Methylenetetrahydrofolate <=> Dihydrofolate + dTMP (R02101, EC 2.1.1.45). Catalysed by thymidylate synthase: D7D52_03235.
  Dihydrofolate <=> Tetrahydrofolate. Tetrahydrofolate + NAD+ <=> Dihydrofolate + NADH + H+ (R00936, EC 1.5.1.3). Catalysed by dihydrofolate reductase: D7D52_03240.
  Dihydrofolate <=> Tetrahydrofolate. Tetrahydrofolate + NADP+ <=> Dihydrofolate + NADPH + H+ (R00939, EC 1.5.1.3). Catalysed by dihydrofolate reductase: D7D52_03240.
  5,10-Methylenetetrahydrofolate => 5-Methyltetrahydrofolate. 5-Methyltetrahydrofolate + NAD+ <=> 5,10-Methylenetetrahydrofolate + NADH + H+ (R07168, EC 1.5.1.54). Catalysed by methylenetetrahydrofolate reductase (NADH): D7D52_18920.
  5,10-Methenyltetrahydrofolate => Folinic acid. Folinic acid <=> 5,10-Methenyltetrahydrofolate + H2O (R02300, EC 2.1.2.10). Catalysed by glycine cleavage system T protein (aminomethyltransferase): gcvT.
  Folinic acid => 5,10-Methenyltetrahydrofolate. ATP + Folinic acid + H+ <=> ADP + Orthophosphate + 5,10-Methenyltetrahydrofolate (R02301, EC 6.3.3.2). Catalysed by 5-formyltetrahydrofolate cyclo-ligase: D7D52_02935.
  5,10-Methenyltetrahydrofolate => Tetrahydrofolate. 5'-Phosphoribosylglycinamide + 5,10-Methenyltetrahydrofolate + H2O <=> 5'-Phosphoribosyl-N-formylglycinamide + Tetrahydrofolate (R04326, EC 2.1.2.2). Catalysed by phosphoribosylglycinamide formyltransferase 1: D7D52_03095.
  10-Formyltetrahydrofolate => Tetrahydrofolate. 10-Formyltetrahydrofolate + H2O <=> Formate + Tetrahydrofolate (R00944, EC 3.5.1.10). Catalysed by formyltetrahydrofolate deformylase: purU (D7D52_06125).
  10-Formyltetrahydrofolate <=> Tetrahydrofolate. 10-Formyltetrahydrofolate + 5'-Phosphoribosylglycinamide <=> Tetrahydrofolate + 5'-Phosphoribosyl-N-formylglycinamide (R04325, EC 2.1.2.2). Catalysed by phosphoribosylglycinamide formyltransferase 1: D7D52_03095.
  10-Formyltetrahydrofolate <=> Tetrahydrofolate. 10-Formyltetrahydrofolate + 1-(5'-Phosphoribosyl)-5-amino-4-imidazolecarboxamide <=> Tetrahydrofolate + 1-(5'-Phosphoribosyl)-5-formamido-4-imidazolecarboxamide (R04560, EC 2.1.2.3). Catalysed by phosphoribosylaminoimidazolecarboxamide formyltransferase / IMP cyclohydrolase: purH (D7D52_03090).
  Folate => Tetrahydrofolate. Tetrahydrofolate + 2 NAD+ <=> Folate + 2 NADH + 2 H+ (R00937, EC 1.5.1.3). Catalysed by dihydrofolate reductase: D7D52_03240.
  Folate => Tetrahydrofolate. Tetrahydrofolate + 2 NADP+ <=> Folate + 2 NADPH + 2 H+ (R00940, EC 1.5.1.3). Catalysed by dihydrofolate reductase: D7D52_03240.
  Folate <=> Dihydrofolate. Dihydrofolate + NAD+ <=> Folate + NADH + H+ (R02235, EC 1.5.1.3). Catalysed by dihydrofolate reductase: D7D52_03240.
  Folate <=> Dihydrofolate. Dihydrofolate + NADP+ <=> Folate + NADPH + H+ (R02236, EC 1.5.1.3). Catalysed by dihydrofolate reductase: D7D52_03240.

## Other genes on the map
  gcvP (D7D52_07830): glycine dehydrogenase (aminomethyl-transferring) [K00281; EC 1.4.4.2]
  lpdA (D7D52_05840): dihydrolipoyl dehydrogenase [K00382; EC 1.8.1.4]
  lpdA (D7D52_32965): dihydrolipoyl dehydrogenase [K00382; EC 1.8.1.4]
  gcvH (D7D52_07805): glycine cleavage system protein GcvH [K02437]

## Modules complete in this genome
  Methionine degradation (M00035)
  Glycine cleavage system (M00621)
